L-proline degradation into L-glutamate in Mycolicibacterium tusciae

Class: Amino-acid degradation. Proteins placed by automatic annotation (unreviewed entries).

Sub-pathway: L-glutamate from L-proline
Step 1 of 2: proline dehydrogenase (EC 1.5.5.2). Genes: BST47_03955 (A0A1X0JXL3)
  L-proline + a quinone = (S)-1-pyrroline-5-carboxylate + a quinol + H(+) [RHEA:23784]
Step 2 of 2: L-glutamate gamma-semialdehyde dehydrogenase (EC 1.2.1.88). Genes: BST47_03960 (A0A1X0JYF0)
  L-glutamate 5-semialdehyde + NAD(+) + H2O = L-glutamate + NADH + 2 H(+) [RHEA:30235]
